Non-phosphorylated Entner-Doudoroff pathway in Edwardsiella ictaluri 93-146

Genome GCF_000022885.2 (Gammaproteobacteria); 6 of 11 orthologous groups present.

- Gdh, Glucose 1-dehydrogenase (COG1063; EC 1.1.1.47): NT01EI_RS00300 (WP_015869555.1, 341 aa), NT01EI_RS05440 (WP_015870599.1, 371 aa)
  (1) D-glucose + NADP(+) = D-glucono-1,5-lactone + NADPH + H(+). (2) D-glucose + NAD(+) = D-glucono-1,5-lactone + NADH + H(+)
- GntK, Gluconate kinase (COG3265; EC 2.7.1.12): NT01EI_RS00550 (WP_015869599.1, 176 aa)
  D-gluconate + ATP = 6-phospho-D-gluconate + ADP + H(+)
- CutA, Glyceraldehyde dehydrogenase large chain (COG1529; EC 1.2.99.8): NT01EI_RS03050 (WP_015870101.1, 763 aa), NT01EI_RS15420 (WP_015872725.1, 956 aa)
  D-glyceraldehyde + A + H2O = (R)-glycerate + AH2 + H(+)
- CutB, Glyceraldehyde dehydrogenase medium chain (COG1319; EC 1.2.99.8): NT01EI_RS03045 (WP_015870100.1, 292 aa), NT01EI_RS15425 (WP_015872726.1, 259 aa)
  D-glyceraldehyde + A + H2O = (R)-glycerate + AH2 + H(+)
- CutC, Glyceraldehyde dehydrogenase small chain (COG2080; EC 1.2.99.8): NT01EI_RS03040 (WP_015870099.1, 162 aa), NT01EI_RS15420 (WP_015872725.1, 956 aa)
  D-glyceraldehyde + A + H2O = (R)-glycerate + AH2 + H(+)
- GarK, Glycerate 2-kinase (COG1929; EC 2.7.1.165): NT01EI_RS16240 (WP_015872864.1, 378 aa)
  (R)-glycerate + ATP = (2R)-2-phosphoglycerate + ADP + H(+)
Not found in this genome: Gld (COG2303), Gnl (COG3386), GntF (COG1070), Gad (COG4948), GckA (COG2379)
